Clusters of the STRING functional association network
Organism: Malassezia sympodialis ATCC 42132

Gamma-tubulin complex, and Regulation of chromatin assembly: MSYG_1658, MSYG_2491, MSY001_0920, MSY001_1215, MSY001_1510
PPR repeat, and Mitochondrial ribosome binding: MSYG_0368, MSYG_1833, MSYG_2950, MSY001_1066, MSY001_1456
Mixed, incl. Chromosome, and Set1C/COMPASS complex: MSYG_0005, MSYG_0166, MSYG_0746, MSYG_2173, MSYG_2222, MSYG_2675, MSYG_2903, MSYG_2923, MSYG_3296, MSYG_3578, MSYG_3576, MSYG_3720, MSYG_3969, MSYG_4088, HTA2, MSY001_2984, HHF2, HHT2, HTB2, MSY001_2985
Outer kinetochore: MSYG_2112, MSYG_2805, MSYG_3915, MSYG_4017, MSYG_4341
Nucleosome core, and Set1C/COMPASS complex: MSYG_0005, MSYG_0166, MSYG_2173, MSYG_2222, MSYG_2903, MSYG_2923, MSYG_3578, MSYG_3720, MSYG_3969, HTA2, MSY001_2984, HHF2, HHT2, HTB2, MSY001_2985
Mixed, incl. Protein kinase CK2 complex, and Lysine-acetylated histone binding: MSYG_1536, CKA2, MSYG_1965, MSYG_2272, MSYG_2946, MSYG_2840, MSYG_3369, MSYG_3326, MSYG_4324, MSY001_3245, MSY001_2266
Protein kinase CK2 complex: MSYG_1536, CKA2, MSYG_2946, MSYG_2840, MSY001_3245
Nucleosome core, and JmjN domain: MSYG_2903, MSYG_3969, HTA2, MSY001_2984, HHF2, HHT2, HTB2
Mixed, incl. Ysc84 actin-binding domain, and Potassium ion transport: MSYG_0054, MSYG_0283, MSYG_0929, MSYG_1345, MSYG_1494, MSYG_1553, MSYG_1546, MSYG_2919, MSYG_3382, MSYG_3472, MSYG_3948, MSYG_4093, MSY001_0125, MSY001_1306
Mixed, incl. VHS domain, and CCR4-NOT complex: MSYG_0283, MSYG_1546, MSYG_3948, MSYG_4093, MSY001_0125
Ysc84 actin-binding domain, and ArfGAP domain superfamily: MSYG_0054, MSYG_0929, MSYG_1345, MSYG_1494, MSYG_3382, MSYG_3472
Mostly uncharacterized, incl. RhoGEF domain, and O-acetyltransferase activity: MSYG_0030, MSYG_0386, MSYG_0653, MSYG_0751, CHS2, MSYG_0931, MSYG_0967, MSYG_1060, MSYG_1081, MSYG_1149, MSYG_1202, MSYG_1258, MSYG_1315, MSYG_1476, MSYG_1481, MSYG_1633, MSYG_1985, MSYG_2012, MSYG_1988, MSYG_2291, MSYG_2537, MSYG_2709, MSYG_2833, MSYG_2979, MSYG_3100, MSYG_3220, MSYG_3324, MSYG_3372, MSYG_3722, MSYG_3773, MSYG_4052, MSYG_3984, MSYG_4280, MSYG_4266, MSYG_4391, MSY001_0582, MSY001_0932, MSY001_1366, MSY001_2461, MSY001_2838, MSY001_2745, MSY001_3389, MSY001_3043, MSY001_3466, MSY001_0470, MSY001_1287, MSY001_3386
Mostly uncharacterized, incl. RhoGEF domain, and O-acetyltransferase activity: MSYG_0030, MSYG_0386, MSYG_0653, CHS2, MSYG_0931, MSYG_1060, MSYG_1081, MSYG_1149, MSYG_1258, MSYG_1315, MSYG_1476, MSYG_1481, MSYG_1633, MSYG_2012, MSYG_1988, MSYG_2291, MSYG_2537, MSYG_2833, MSYG_3220, MSYG_3324, MSYG_3372, MSYG_3773, MSYG_4052, MSYG_3984, MSYG_4280, MSYG_4266, MSYG_4391, MSY001_0582, MSY001_0932, MSY001_1366, MSY001_2461, MSY001_2838, MSY001_3389, MSY001_3043, MSY001_0470, MSY001_1287, MSY001_3386
Mostly uncharacterized, incl. RhoGEF domain, and O-acetyltransferase activity: MSYG_0386, MSYG_0653, CHS2, MSYG_1060, MSYG_1081, MSYG_1149, MSYG_1258, MSYG_1476, MSYG_1481, MSYG_1633, MSYG_2012, MSYG_1988, MSYG_2291, MSYG_2537, MSYG_2833, MSYG_3324, MSYG_3372, MSYG_4052, MSYG_3984, MSYG_4280, MSYG_4391, MSY001_0582, MSY001_0932, MSY001_1366, MSY001_2461, MSY001_2838, MSY001_3389, MSY001_3043, MSY001_0470, MSY001_1287, MSY001_3386
Mostly uncharacterized, incl. RhoGEF domain, and Exocytosis: MSYG_0386, MSYG_0653, CHS2, MSYG_1060, MSYG_1258, MSYG_1476, MSYG_1988, MSYG_2291, MSYG_2833, MSYG_3324, MSYG_3372, MSYG_4052, MSYG_4280, MSYG_4391, MSY001_0582, MSY001_0932, MSY001_1366, MSY001_2461, MSY001_2838, MSY001_3389, MSY001_3043, MSY001_0470, MSY001_1287, MSY001_3386
Mostly uncharacterized, incl. Eps15 homology domain, and Golgi cisterna membrane: MSYG_0386, CHS2, MSYG_1060, MSYG_1258, MSYG_1476, MSYG_1988, MSYG_2291, MSYG_4280, MSYG_4391, MSY001_1366, MSY001_2461, MSY001_3389, MSY001_3043, MSY001_0470, MSY001_1287, MSY001_3386
Mixed, incl. RhoGEF domain, and Rough endoplasmic reticulum: MSYG_0386, MSYG_1060, MSYG_1476, MSYG_1988, MSYG_4280, MSY001_1366, MSY001_3389, MSY001_3386
Mixed, incl. Eps15 homology domain, and Golgi cisterna membrane: CHS2, MSYG_1258, MSY001_2461, MSY001_3043, MSY001_1287
Mixed, incl. Transcription factor domain, fungi, and O-acetyltransferase activity: MSYG_0653, MSYG_2833, MSYG_3372, MSYG_4052, MSY001_0582
Mixed, incl. PA domain, and Arrestin C-terminal-like domain: MSYG_0030, MSYG_0931, MSYG_1315, MSYG_3220, MSYG_3773, MSYG_4266
Mixed, incl. Termination of RNA polymerase I transcription, and Rossmann-like alpha/beta/alpha sandwich fold: MSYG_0751, MSYG_0967, MSYG_1202, MSYG_2709, MSYG_2979, MSY001_2745
Mixed, incl. Peptidase M28, and Zn(2)Cys(6) fungal-type DNA-binding domain: MSYG_0427, URM1, KNR4, MSYG_0758, MSYG_0941, MSYG_1105, MSYG_2283, MSYG_2484, MSYG_2878, MSYG_3081, MSYG_3621, MSYG_3768, MSYG_3907, MSYG_4086, MSY001_2813
Peptidase M28, and Zn(2)Cys(6) fungal-type DNA-binding domain: MSYG_0427, KNR4, MSYG_0758, MSYG_1105, MSYG_2484, MSYG_3621, MSYG_3768, MSYG_3907, MSYG_4086, MSY001_2813
Peptidase M28, and Carboxylesterase family: MSYG_0427, MSYG_0758, MSYG_2484, MSYG_3621, MSY001_2813
Sulfur carrier activity, and Homeobox: URM1, MSYG_0941, MSYG_2283, MSYG_2878, MSYG_3081
Mostly uncharacterized, incl. Uridine-diphosphatase activity, and Lipase activity: MSYG_0033, MSYG_0162, MSYG_0213, MSYG_0387, MSYG_0397, MSYG_0413, MSYG_0458, MSYG_0434, MSYG_0422, MSYG_0620, MSYG_0492, MSYG_0641, MSYG_1083, MSYG_1300, MSYG_1353, MSYG_1346, MSYG_1431, MSYG_1203, MSYG_1485, MSYG_1600, MSYG_1620, MSYG_1781, MSYG_2002, MSYG_2642, MSYG_2613, MSYG_2705, MSYG_2725, MSYG_2889, MSYG_2957, MSYG_3174, MSYG_3259, MSYG_3478, MSYG_3760, MSYG_3851, MSYG_3806, MSYG_4018, MSYG_4217, MSY001_0533, MSY001_1548, MSY001_1766, MSY001_2973, MSY001_0097, PGA4, MSY001_2854
Mostly uncharacterized, incl. Arrestin-like, C-terminal, and Lipase activity: MSYG_0033, MSYG_0162, MSYG_0387, MSYG_0397, MSYG_0413, MSYG_0458, MSYG_0434, MSYG_0422, MSYG_0492, MSYG_1353, MSYG_1346, MSYG_1431, MSYG_1203, MSYG_1485, MSYG_1620, MSYG_1781, MSYG_2002, MSYG_2642, MSYG_2705, MSYG_2725, MSYG_2889, MSYG_2957, MSYG_3174, MSYG_3478, MSYG_3760, MSYG_3851, MSYG_3806, MSYG_4018, MSYG_4217, MSY001_0533, MSY001_1548, MSY001_1766, MSY001_2973, MSY001_0097, PGA4, MSY001_2854
Mostly uncharacterized, incl. Arrestin-like, C-terminal, and GRAM domain-containing protein 4: MSYG_0033, MSYG_0162, MSYG_0397, MSYG_0458, MSYG_0434, MSYG_0422, MSYG_1353, MSYG_1431, MSYG_1203, MSYG_1485, MSYG_1620, MSYG_2002, MSYG_2705, MSYG_2725, MSYG_2889, MSYG_2957, MSYG_3478, MSYG_3760, MSYG_3851, MSYG_3806, MSY001_0533, MSY001_1548, MSY001_1766, MSY001_0097, PGA4
Mostly uncharacterized, incl. Arrestin-like, C-terminal, and GRAM domain-containing protein 4: MSYG_0162, MSYG_0397, MSYG_0458, MSYG_0434, MSYG_0422, MSYG_1203, MSYG_1485, MSYG_1620, MSYG_2002, MSYG_2705, MSYG_2725, MSYG_2957, MSYG_3478, MSYG_3760, MSYG_3806, MSY001_0533, MSY001_1548, MSY001_1766, MSY001_0097, PGA4
Mixed, incl. Arrestin-like, C-terminal, and GRAM domain-containing protein 4: MSYG_0162, MSYG_0397, MSYG_0458, MSYG_0422, MSYG_1485, MSYG_1620, MSYG_2957, MSYG_3478, MSYG_3760, MSYG_3806, MSY001_0533, MSY001_1766, MSY001_0097, PGA4
Mixed, incl. Arrestin-like, N-terminal, and Ribosomal protein L26/L24, KOW domain: MSYG_0397, MSYG_3760, MSYG_3806, MSY001_0533, MSY001_0097
Set1C/COMPASS complex: MSYG_0166, MSYG_2173, MSYG_2222, MSYG_3578, MSYG_3720
Mixed, incl. Inclusion body clearance protein Iml2/Tetratricopeptide repeat protein 39, and PX-associated: MSYG_0162, MSYG_0458, MSYG_1620, MSYG_3478, PGA4
Mixed, incl. GTPase activation, and SAP domain superfamily: MSYG_0413, MSYG_1346, MSYG_4018, MSY001_2973, MSY001_2854
Mixed, incl. Carboxylesterase family, and Sterol esterase activity: MSYG_0213, MSYG_0641, MSYG_1083, MSYG_1300, MSYG_2613, MSYG_3259
Mixed, incl. Cysteine-type deubiquitinase activity, and RGS domain superfamily: MSYG_0539, MSYG_0700, MSYG_0928, MSYG_1100, MSYG_1211, MSYG_1250, MSYG_1260, MSYG_1448, MSYG_1554, MSYG_2362, MSYG_2452, MSYG_2508, MSYG_2608, MSYG_2795, MSYG_2910, MSYG_2920, MSYG_2810, MSYG_3749, MSYG_3824, MSYG_3697, MSYG_3742, MSYG_3803, MSYG_4252, MSYG_4301, MSYG_4284, MSY001_0476, MSY001_1793, MSY001_3341, MSY001_3494, MSY001_1835
Mixed, incl. Cysteine-type deubiquitinase activity, and AKT phosphorylates targets in the cytosol: MSYG_0539, MSYG_1211, MSYG_2362, MSYG_2452, MSYG_2508, MSYG_2608, MSYG_2910, MSYG_2920, MSYG_3749, MSYG_3803, MSYG_4252, MSYG_4301, MSYG_4284, MSY001_1793, MSY001_3341, MSY001_3494
Cysteine-type deubiquitinase activity, and DNA-binding transcription activator activity: MSYG_0539, MSYG_1211, MSYG_2362, MSYG_2452, MSYG_2508, MSYG_2920, MSYG_4252, MSY001_1793, MSY001_3341, MSY001_3494
Ubiquitin specific protease, conserved site, and OTU-like cysteine protease: MSYG_0539, MSYG_4252, MSY001_1793, MSY001_3341, MSY001_3494
Mixed, incl. AKT phosphorylates targets in the cytosol, and HECT domain: MSYG_2608, MSYG_2910, MSYG_3749, MSYG_3803, MSYG_4301, MSYG_4284
